EMBL GEMs Roseovarius albus CECT 7450: Arginine and proline metabolism
Organism: Roseovarius albus CECT 7450
32 reactions and 40 genes.
The model file names no subsystems; reactions are grouped by the subsystem or pathway that their identifiers have in BiGG, VMH, KEGG or MetaCyc, so a group may be only a fragment of its pathway.

reaction | equation | compartment | EC | gene rule | PMID
ACODA: Acetylornithine deacetylase | N2-Acetyl-L-ornithine + H2O => Acetate + Ornithine | cytosol | 3.5.1.16 | WP_085806467.1 | -
OCBT: Ornithine carbamoyltransferase | Carbamoyl phosphate + Ornithine <=> L-Citrulline + H+ + Phosphate | cytosol | 2.1.3.3 | WP_085804741.1 | -
ARGSS: Argininosuccinate synthase | L-Aspartate + ATP + L-Citrulline => AMP + N(omega)-(L-Arginino)succinate + H+ + Diphosphate | cytosol | 6.3.4.5 | WP_085805536.1 | -
ARGSL: Argininosuccinate lyase | N(omega)-(L-Arginino)succinate <=> L-Arginine + Fumarate | cytosol | 4.3.2.1 | WP_085805505.1 | -
ARGDC: Arginine decarboxylase | L-Arginine + H+ => Agmatine + CO2 | cytosol | 4.1.1.19 | WP_085805559.1 or WP_085806754.1 | -
AGMT: Agmatinase | Agmatine + H2O => Putrescine + Urea | cytosol | 3.5.3.11 | WP_085803993.1 or WP_085806262.1 or WP_085806620.1 or WP_085807150.1 | -
PTRCTA: Putrescine Transaminase | 2-Oxoglutarate + Putrescine => 4-Aminobutanal + L-Glutamate | cytosol | 2.6.1.82 | WP_085804398.1 | -
ABUTD: Aminobutyraldehyde dehydrogenase | 4-Aminobutanal + H2O + NAD+ => 4-Aminobutanoate + 2 H+ + NADH | cytosol | 1.2.1.3 | WP_085805097.1 or WP_085807115.1 | -
ABTA: 4-aminobutyrate transaminase | 4-Aminobutanoate + 2-Oxoglutarate => L-Glutamate + Succinic semialdehyde | cytosol | 2.6.1.19 | WP_085804398.1 or WP_085804740.1 or WP_085805675.1 or WP_085807276.1 | -
ACGS: N-acetylglutamate synthase | Acetyl-CoA + L-Glutamate => N-Acetyl-L-glutamate + CoA + H+ | cytosol | 2.3.1.1 | WP_085804877.1 or WP_085806545.1 | -
ACGK: Acetylglutamate kinase | N-Acetyl-L-glutamate + ATP => N-Acetyl-L-glutamyl 5-phosphate + ADP | cytosol | 2.7.2.8 | WP_085806891.1 | -
AGPR: N-acetyl-g-glutamyl-phosphate reductase | N-Acetyl-L-glutamate 5-semialdehyde + NADP+ + Phosphate <=> N-Acetyl-L-glutamyl 5-phosphate + H+ + NADPH | cytosol | 1.2.1.38 | - | -
ACOTA: Acetylornithine transaminase | N2-Acetyl-L-ornithine + 2-Oxoglutarate <=> N-Acetyl-L-glutamate 5-semialdehyde + L-Glutamate | cytosol | 2.6.1.11 | WP_085804740.1 | -
NACODA: N-acetylornithine deacetylase | N-Acetyl-L-glutamate 5-semialdehyde + H2O => Acetate + L-Glutamate 5-semialdehyde | cytosol | - | WP_085806467.1 | -
G5SADs: L-glutamate 5-semialdehyde dehydratase (spontaneous) | L-Glutamate 5-semialdehyde => 1-Pyrroline-5-carboxylate + H+ + H2O | cytosol | - | none (spontaneous) | -
P5CD: 1-pyrroline-5-carboxylate dehydrogenase | 1-Pyrroline-5-carboxylate + 2 H2O + NAD+ => L-Glutamate + H+ + NADH | cytosol | 1.5.1.12 | WP_085804132.1 | -
GLU5K: Glutamate 5-kinase | ATP + L-Glutamate => ADP + L-Glutamate 5-phosphate | cytosol | 2.7.2.11 | WP_085805126.1 | -
G5SD: Glutamate-5-semialdehyde dehydrogenase | L-Glutamate 5-phosphate + H+ + NADPH => L-Glutamate 5-semialdehyde + NADP+ + Phosphate | cytosol | 1.2.1.41 | WP_085805127.1 | -
P5CR: Pyrroline-5-carboxylate reductase | 1-Pyrroline-5-carboxylate + 2 H+ + NADPH => NADP+ + L-Proline | cytosol | 1.5.1.2 | WP_085803863.1 | -
PROD2: Proline dehydrogenase | FAD + L-Proline => 1-Pyrroline-5-carboxylate + FADH2 + H+ | cytosol | 1.5.99.8 | WP_085804132.1 | -
P5CRx: Pyrroline-5-carboxylate reductase(nadh) | 1-Pyrroline-5-carboxylate + 2 H+ + NADH => NAD+ + L-Proline | cytosol | 1.5.99.8 | WP_085803863.1 | -
SSALx: Succinate-semialdehyde dehydrogenase (NAD) | H2O + NAD+ + Succinic semialdehyde => 2 H+ + NADH + Succinate | cytosol | 1.2.1.24 | WP_085804647.1 or WP_085805532.1 or WP_085805674.1 | -
SSALy: Succinate-semialdehyde dehydrogenase (NADP) | H2O + NADP+ + Succinic semialdehyde => 2 H+ + NADPH + Succinate | cytosol | 1.2.1.79 | WP_085804647.1 or WP_085805532.1 or WP_085805674.1 or WP_085806924.1 | -
ARUH: L Arginine pyruvate transaminase | L-Arginine + Pyruvate <=> L-Alanine + 2-Oxoarginine | cytosol | 2.6.1.84 | WP_085805617.1 | -
OARGDC: Oxoarginine decarboxylase | H+ + 2-Oxoarginine => CO2 + 4-Guanidinobutanal | cytosol | 4.1.1.75 | WP_085805618.1 | -
GDBTALDH: 4 Guanidinobutanoate | H2O + NAD+ + 4-Guanidinobutanal => 2 H+ + NADH + 4 Guanidinobutanoate | cytosol | 1.2.1.54 | WP_085806472.1 | -
GUDBUTNAH: 4-Guanidinobutanoate amidinohydrolase | H2O + 4 Guanidinobutanoate => 4-Aminobutanoate + Urea | cytosol | 3.5.3.7 | WP_085804602.1 | -
ORNCD: Ornithine cyclodeaminase | Ornithine => Ammonium + L-Proline | cytosol | 4.3.1.12 | WP_085806500.1 or WP_085806907.1 or WP_085807300.1 | -
ORNDC: Ornithine Decarboxylase | H+ + Ornithine => CO2 + Putrescine | cytosol | 4.1.1.17 | WP_085804535.1 | -
ORNTA: Ornithine transaminase | 2-Oxoglutarate + Ornithine => L-Glutamate + L-Glutamate 5-semialdehyde | cytosol | 2.6.1.13 | WP_085804740.1 | -
AMPTASEPG: Aminopeptidase (pro-gly) | H2O + L-Prolinylglycine => Glycine + L-Proline | cytosol | - | WP_085803988.1 or WP_085804973.1 or WP_085806838.1 | -
CBPS: Carbamoyl-phosphate synthase (glutamine-hydrolysing) | 2 ATP + L-Glutamine + H2O + Bicarbonate => 2 ADP + Carbamoyl phosphate + L-Glutamate + 2 H+ + Phosphate | cytosol | 6.3.5.5 | WP_085806143.1 or WP_085807416.1 or (WP_085806143.1 and WP_085807416.1) | -